A KEGG organism pathway
Organism: Aurantiacibacter atlanticus (Prokaryotes > Bacteria > Alphaproteobacteria > Aurantiacibacter)
Genes are placed on KEGG's reference pathway by orthology. The organism may not use every step.

[Reactions]
* Feruloyl-CoA => 4-Hydroxy-3-methoxyphenyl-beta-hydroxypropanoyl-CoA. Feruloyl-CoA + H2O <=> 4-Hydroxy-3-methoxyphenyl-beta-hydroxypropanoyl-CoA (R05772, EC 4.1.2.61). Catalysed by feruloyl-CoA hydratase/lyase: CP97_14605.
* 4-Hydroxy-3-methoxyphenyl-beta-hydroxypropanoyl-CoA <=> 4-Hydroxy-3-methoxy-benzaldehyde + Acetyl-CoA (R05773, EC 4.1.2.61). Catalysed by feruloyl-CoA hydratase/lyase: CP97_14605.

This pathway is Biosynthesis of various alkaloids - Aurantiacibacter atlanticus.
KEGG pathway ery00996
Class: Metabolism > Biosynthesis of other secondary metabolites
